Isoprenoid biosynthesis in Palleronia LCG004

Genome GCF_032931615.1 (Alphaproteobacteria); 11 of 18 orthologous groups present.

- GlpA, Glycerol-3-phosphate dehydrogenase (COG0578; EC 1.1.5.3): RVY76_RS03400 (WP_317375855.1, 517 aa), RVY76_RS09510 (WP_317373638.1, 539 aa)
- GpsA, Glycerol-3-phosphate dehydrogenase (COG0240; EC 1.1.1.94): RVY76_RS06155 (WP_317376505.1, 371 aa)
- Idi, Isopentenyldiphosphate isomerase (COG1443; EC 5.3.3.2): RVY76_RS13995 (WP_317374795.1, 175 aa)
- LldD, Isopentenyl-diphosphate delta-isomerase (COG1304; EC 5.3.3.2): RVY76_RS06230 (WP_317376520.1, 389 aa), RVY76_RS09770 (WP_317373705.1, 376 aa)
- Dxr, 1-deoxy-D-xylulose 5-phosphate reductoisomerase (COG0743; EC 1.1.1.267): RVY76_RS04280 (WP_317376085.1, 387 aa)
- IspA, Geranylgeranyl pyrophosphate synthase (COG0142; EC 2.5.1.10): RVY76_RS00845 (WP_317375164.1, 329 aa), RVY76_RS10150 (WP_317373814.1, 286 aa), RVY76_RS13925 (WP_317374777.1, 291 aa)
- IspD, 2-C-methyl-D-erythritol 4-phosphate cytidylyltransferase (COG1211; EC 2.7.7.60): RVY76_RS03110 (WP_317375768.1, 387 aa)
- IspE, 4-diphosphocytidyl-2-C-methyl-D-erythritol 2-phosphate synthase (COG1947; EC 2.7.1.148): RVY76_RS00850 (WP_317375165.1, 277 aa)
- IspF, 2-C-methyl-D-erythritol 2,4-cyclodiphosphate synthase (COG0245; EC 4.6.1.12): RVY76_RS03110 (WP_317375768.1, 387 aa)
- IspG, 4-hydroxy-3-methylbut-2-enyl diphosphate synthase IspG/GcpE (COG0821; EC 1.17.7.1;EC 1.17.7.3): RVY76_RS07885 (WP_317373335.1, 375 aa)
- IspH, 4-Hydroxy-3-methylbut-2-enyl diphosphate reductase IspH (COG0761; EC 1.17.7.4): RVY76_RS12065 (WP_317374306.1, 318 aa)
Not found in this genome: DAK1 (COG2376), GldA (COG0371), PksG (COG3425), HMG1 (COG1257), ERG12 (COG1577), ERG8 (COG3890), MVD1 (COG3407)
